Pathway: Propanoate metabolism - Corynebacterium kalinowskii
KEGG pathway ckw00640
Organism: Corynebacterium kalinowskii (Prokaryotes > Bacteria > Actinomycetota > Corynebacterium)
Derived from the reference map by orthology, which does not show that the pathway is active here.
Class: Metabolism > Carbohydrate metabolism

Propanoyl-CoA metabolism, propanoyl-CoA => succinyl-CoA (module M00741, partly present):
(1) Propanoyl-CoA => (S)-Methylmalonyl-CoA. ATP + Propanoyl-CoA + HCO3- <=> ADP + Orthophosphate + (S)-Methylmalonyl-CoA (R01859, EC 6.4.1.3). Catalysed by acetyl-CoA/propionyl-CoA/long-chain acyl-CoA carboxylase, biotin carboxylase, biotin carboxyl carrier protein: accC (CKALI_09425); propionyl-CoA/long-chain acyl-CoA carboxylase carboxyl transferase subunit: accD3 (CKALI_09375), accD4 (CKALI_09380).
(2) (S)-Methylmalonyl-CoA <=> (R)-Methylmalonyl-CoA. (R)-Methylmalonyl-CoA <=> (S)-Methylmalonyl-CoA (R02765, EC 5.1.99.1). Catalysed by methylmalonyl-CoA/ethylmalonyl-CoA epimerase: CKALI_04560.
(3) (R)-Methylmalonyl-CoA <=> Succinyl-CoA (R00833, EC 5.4.99.2). Catalysed by methylmalonyl-CoA mutase: mutB (CKALI_05835), mutA (CKALI_05840).

Further reactions:
- Propenoyl-CoA <=> 3-Hydroxypropionyl-CoA. 3-Hydroxypropionyl-CoA <=> Propenoyl-CoA + H2O (R03045, EC 4.2.1.17). Catalysed by enoyl-CoA hydratase: echA1 (CKALI_01230).
- 3-Oxopropanoate => Acetyl-CoA. 3-Oxopropanoate + CoA + NAD+ <=> Acetyl-CoA + CO2 + NADH + H+ (R00705, EC 1.2.1.18, 1.2.1.27). Catalysed by malonate-semialdehyde dehydrogenase (acetylating) / methylmalonate-semialdehyde dehydrogenase: iolA (CKALI_03225), mmsA (CKALI_10035).
- 3-Oxopropanoate => Acetyl-CoA. 3-Oxopropanoate + CoA + NADP+ <=> Acetyl-CoA + CO2 + NADPH + H+ (R00706, EC 1.2.1.18). Catalysed by malonate-semialdehyde dehydrogenase (acetylating) / methylmalonate-semialdehyde dehydrogenase: iolA, mmsA.
- (Z)-But-2-ene-1,2,3-tricarboxylate <=> (2S,3R)-3-Hydroxybutane-1,2,3-tricarboxylate. (2S,3R)-3-Hydroxybutane-1,2,3-tricarboxylate <=> (Z)-But-2-ene-1,2,3-tricarboxylate + H2O (R04425, EC 4.2.1.99). Catalysed by aconitate hydratase A / 2-methylisocitrate dehydratase: acn (CKALI_05890).
- (2S,3R)-3-Hydroxybutane-1,2,3-tricarboxylate <=> Succinate. (2S,3R)-3-Hydroxybutane-1,2,3-tricarboxylate <=> Pyruvate + Succinate (R00409, EC 4.1.3.30). Catalysed by isocitrate/methylisocitrate lyase: aceA (CKALI_10045).
- Propanoyl-CoA <=> Propionyladenylate. Propionyladenylate + CoA <=> AMP + Propanoyl-CoA (R00926, EC 6.2.1.1). Catalysed by acetyl-CoA synthetase: acsA (CKALI_01240).
- Propionyladenylate <=> Propanoate. ATP + Propanoate <=> Diphosphate + Propionyladenylate (R01354, EC 6.2.1.1). Catalysed by acetyl-CoA synthetase: acsA.
- Propanoyl phosphate <=> Propanoyl-CoA. Propanoyl-CoA + Orthophosphate <=> Propanoyl phosphate + CoA (R00921, EC 2.3.1.8). Catalysed by phosphate acetyltransferase: pta (CKALI_01560).
- Enzyme N6-(dihydrolipoyl)lysine => Enzyme N6-(lipoyl)lysine. Enzyme N6-(dihydrolipoyl)lysine + NAD+ <=> Enzyme N6-(lipoyl)lysine + NADH + H+ (R07618, EC 1.8.1.4). Catalysed by dihydrolipoyl dehydrogenase: lpd (CKALI_10660).
- Propanoate <=> Propanoyl phosphate. ATP + Propanoate <=> ADP + Propanoyl phosphate (R01353, EC 2.7.2.1). Catalysed by acetate kinase: ackA (CKALI_01565).
- Acetyl-CoA => Malonyl-CoA. ATP + Acetyl-CoA + HCO3- <=> ADP + Orthophosphate + Malonyl-CoA (R00742, EC 6.4.1.2). Catalysed by acetyl-CoA/propionyl-CoA/long-chain acyl-CoA carboxylase, biotin carboxylase, biotin carboxyl carrier protein: accC.
- Malonyl-CoA <=> Acetyl-CoA. Malonyl-CoA + Pyruvate <=> Acetyl-CoA + Oxaloacetate (R00353, EC 2.1.3.1). Catalysed by methylmalonyl-CoA carboxyltransferase 5S subunit: CKALI_08910; methylmalonyl-CoA carboxyltransferase 12S subunit: CKALI_08900, CKALI_08905; methylmalonyl-CoA carboxyltransferase 1.3S subunit: CKALI_08895.
- (S)-Methylmalonyl-CoA <=> Propanoyl-CoA. (S)-Methylmalonyl-CoA + Pyruvate <=> Propanoyl-CoA + Oxaloacetate (R00930, EC 2.1.3.1). Catalysed by methylmalonyl-CoA carboxyltransferase 5S subunit: CKALI_08910.
- (S)-Methylmalonate semialdehyde => Propanoyl-CoA. (S)-Methylmalonate semialdehyde + CoA + NAD+ <=> Propanoyl-CoA + CO2 + NADH + H+ (R00935, EC 1.2.1.27). Catalysed by malonate-semialdehyde dehydrogenase (acetylating) / methylmalonate-semialdehyde dehydrogenase: iolA, mmsA.
- 2-Hydroxybutanoic acid <=> 2-Oxobutanoate. 2-Hydroxybutanoic acid + NAD+ <=> 2-Oxobutanoate + NADH + H+ (R01000, EC 1.1.1.27). Catalysed by L-lactate dehydrogenase: ldhA (CKALI_00055), ldh (CKALI_09410).
